AMP biosynthesis via salvage pathway in Paracoccus tegillarcae

Class: Purine metabolism. Proteins placed by automatic annotation (unreviewed entries).

Sub-pathway: AMP from ADP
Step 1 of 1: adenylate kinase (EC 2.7.4.3). Genes: adk (CUV01_03635, A0A2K9F0C7)
  AMP + ATP = 2 ADP [RHEA:12973]

Sub-pathway: AMP from adenine
Step 1 of 1: adenine phosphoribosyltransferase (EC 2.4.2.7). Genes: apt (CUV01_03140, A0A2K9EP82)
  AMP + diphosphate = 5-phospho-alpha-D-ribose 1-diphosphate + adenine [RHEA:16609]
